Organism: Vibrio albus. Proteins placed by automatic annotation (unreviewed entries).

Sub-pathway: glycolate from 2-phosphoglycolate
Step 1 of 1: phosphoglycolate phosphatase (EC 3.1.3.18). Genes: DI392_12550 (A0A2U3B8Z4)
  2-phosphoglycolate + H2O = glycolate + phosphate [RHEA:14369]

Pathway: glycolate biosynthesis (organic acid metabolism) in Vibrio albus.
